A KEGG organism pathway
Organism: Salinivibrio sp. YCSC6 (Prokaryotes > Bacteria > other Gammaproteobacteria > Salinivibrio)
The steps and any description are KEGG's general ones. This genome's genes are matched to them by orthology.

[Reactions]
  L-Tyrosine => L-Tyrosyl-tRNA(Tyr). ATP + L-Tyrosine + tRNA(Tyr) <=> AMP + Diphosphate + L-Tyrosyl-tRNA(Tyr) (R02918, EC 6.1.1.1). Catalysed by tyrosyl-tRNA synthetase: E8E00_11050.
  L-Alanine => L-Alanyl-tRNA. ATP + L-Alanine + tRNA(Ala) <=> AMP + Diphosphate + L-Alanyl-tRNA (R03038, EC 6.1.1.7). Catalysed by alanyl-tRNA synthetase: alaS (E8E00_10650).
  L-Arginine => L-Arginyl-tRNA(Arg). ATP + L-Arginine + tRNA(Arg) <=> AMP + Diphosphate + L-Arginyl-tRNA(Arg) (R03646, EC 6.1.1.19). Catalysed by arginyl-tRNA synthetase: argS (E8E00_08680).
  L-Asparagine => L-Asparaginyl-tRNA(Asn). ATP + L-Asparagine + tRNA(Asn) <=> AMP + Diphosphate + L-Asparaginyl-tRNA(Asn) (R03648, EC 6.1.1.22). Catalysed by asparaginyl-tRNA synthetase: asnS (E8E00_05745).
  L-Cysteine => L-Cysteinyl-tRNA(Cys). ATP + L-Cysteine + tRNA(Cys) <=> AMP + Diphosphate + L-Cysteinyl-tRNA(Cys) (R03650, EC 6.1.1.16). Catalysed by cysteinyl-tRNA synthetase: E8E00_03975.
  L-Glutamine => Glutaminyl-tRNA. ATP + L-Glutamine + tRNA(Gln) <=> AMP + Diphosphate + Glutaminyl-tRNA (R03652, EC 6.1.1.18). Catalysed by glutaminyl-tRNA synthetase: glnS (E8E00_08815).
  Glycine => Glycyl-tRNA(Gly). ATP + Glycine + tRNA(Gly) <=> AMP + Diphosphate + Glycyl-tRNA(Gly) (R03654, EC 6.1.1.14). Catalysed by glycyl-tRNA synthetase alpha chain: glyQ (E8E00_00055); glycyl-tRNA synthetase beta chain: glyS (E8E00_00050).
  L-Histidine => L-Histidyl-tRNA(His). ATP + L-Histidine + tRNA(His) <=> AMP + Diphosphate + L-Histidyl-tRNA(His) (R03655, EC 6.1.1.21). Catalysed by histidyl-tRNA synthetase: hisS (E8E00_02785).
  L-Isoleucine => L-Isoleucyl-tRNA(Ile). ATP + L-Isoleucine + tRNA(Ile) <=> AMP + Diphosphate + L-Isoleucyl-tRNA(Ile) (R03656, EC 6.1.1.5). Catalysed by isoleucyl-tRNA synthetase: ileS (E8E00_02020).
  L-Leucine => L-Leucyl-tRNA. ATP + L-Leucine + tRNA(Leu) <=> AMP + Diphosphate + L-Leucyl-tRNA (R03657, EC 6.1.1.4). Catalysed by leucyl-tRNA synthetase: leuS (E8E00_09785).
  L-Lysine => L-Lysyl-tRNA. ATP + L-Lysine + tRNA(Lys) <=> AMP + Diphosphate + L-Lysyl-tRNA (R03658, EC 6.1.1.6). Catalysed by lysyl-tRNA synthetase, class II: lysS (E8E00_01915).
  L-Methionine => L-Methionyl-tRNA. ATP + L-Methionine + tRNA(Met) <=> AMP + Diphosphate + L-Methionyl-tRNA (R03659, EC 6.1.1.10). Catalysed by methionyl-tRNA synthetase: metG (E8E00_08510).
  L-Methionyl-tRNA + 10-Formyltetrahydrofolate <=> Tetrahydrofolate + N-Formylmethionyl-tRNA (R03940, EC 2.1.2.9). Catalysed by methionyl-tRNA formyltransferase: E8E00_13610.
  L-Phenylalanine => L-Phenylalanyl-tRNA(Phe). ATP + L-Phenylalanine + tRNA(Phe) <=> AMP + Diphosphate + L-Phenylalanyl-tRNA(Phe) (R03660, EC 6.1.1.20). Catalysed by phenylalanyl-tRNA synthetase alpha chain: pheS (E8E00_06885); phenylalanyl-tRNA synthetase beta chain: pheT (E8E00_06880).
  L-Proline => L-Prolyl-tRNA(Pro). ATP + L-Proline + tRNA(Pro) <=> AMP + Diphosphate + L-Prolyl-tRNA(Pro) (R03661, EC 6.1.1.15). Catalysed by prolyl-tRNA synthetase: E8E00_10130.
  L-Serine => L-Seryl-tRNA(Ser). ATP + L-Serine + tRNA(Ser) <=> AMP + Diphosphate + L-Seryl-tRNA(Ser) (R03662, EC 6.1.1.11). Catalysed by seryl-tRNA synthetase: serS (E8E00_08520).
  L-Threonine => L-Threonyl-tRNA(Thr). ATP + L-Threonine + tRNA(Thr) <=> AMP + Diphosphate + L-Threonyl-tRNA(Thr) (R03663, EC 6.1.1.3). Catalysed by threonyl-tRNA synthetase: thrS (E8E00_06925).
  L-Tryptophan => L-Tryptophanyl-tRNA(Trp). ATP + L-Tryptophan + tRNA(Trp) <=> AMP + Diphosphate + L-Tryptophanyl-tRNA(Trp) (R03664, EC 6.1.1.2). Catalysed by tryptophanyl-tRNA synthetase: trpS (E8E00_16250), trpS (E8E00_12365).
  L-Valine => L-Valyl-tRNA(Val). ATP + L-Valine + tRNA(Val) <=> AMP + Diphosphate + L-Valyl-tRNA(Val) (R03665, EC 6.1.1.9). Catalysed by valyl-tRNA synthetase: E8E00_11555.
  L-Aspartate => L-Aspartyl-tRNA(Asp). tRNA(Asp) + L-Aspartate + ATP <=> L-Aspartyl-tRNA(Asp) + Diphosphate + AMP (R05577, EC 6.1.1.12). Catalysed by aspartyl-tRNA synthetase: aspS (E8E00_04035).
  L-Glutamate => L-Glutamyl-tRNA(Glu). tRNA(Glu) + L-Glutamate + ATP <=> L-Glutamyl-tRNA(Glu) + Diphosphate + AMP (R05578, EC 6.1.1.17). Catalysed by glutamyl-tRNA synthetase: gltX (E8E00_09640).
  L-Serine => L-Seryl-tRNA(Sec). ATP + L-Serine + tRNA(Sec) <=> AMP + Diphosphate + L-Seryl-tRNA(Sec) (R08218, EC 6.1.1.11). Catalysed by seryl-tRNA synthetase: serS.

[Other genes on the map]
  E8E00_01715: tRNA-Ala [K14218]
  E8E00_10100: tRNA-Ala [K14218]
  E8E00_00115: tRNA-Ala [K14218]
  E8E00_02550: tRNA-Ala [K14218]
  E8E00_10090: tRNA-Ala [K14218]
  E8E00_12010: tRNA-Ala [K14218]
  E8E00_10620: tRNA-Arg [K14219]
  E8E00_03400: tRNA-Arg [K14219]
  E8E00_00175: tRNA-Arg [K14219]
  E8E00_02900: tRNA-Arg [K14219]
  E8E00_10615: tRNA-Arg [K14219]
  E8E00_10625: tRNA-Arg [K14219]
  E8E00_10635: tRNA-Arg [K14219]
  E8E00_13725: tRNA-Arg [K14219]
  E8E00_03770: tRNA-Asn [K14220]
  E8E00_03775: tRNA-Asn [K14220]
  E8E00_03780: tRNA-Asn [K14220]
  E8E00_11110: tRNA-Asn [K14220]
  E8E00_15445: tRNA-Asn [K14220]
  E8E00_00130: tRNA-Asp [K14221]
  E8E00_02565: tRNA-Asp [K14221]
  E8E00_10075: tRNA-Asp [K14221]
  E8E00_13520: tRNA-Asp [K14221]
  E8E00_04990: tRNA-Cys [K14222]
  E8E00_05065: tRNA-Cys [K14222]
  E8E00_09565: tRNA-Gln [K14223]
  E8E00_13715: tRNA-Gln [K14223]
  E8E00_13730: tRNA-Gln [K14223]
  E8E00_00895: tRNA-Glu [K14224]
  E8E00_01705: tRNA-Glu [K14224]
  E8E00_10110: tRNA-Glu [K14224]
  E8E00_12065: tRNA-Glu [K14224]
  E8E00_13545: tRNA-Glu [K14224]
  E8E00_00600: tRNA-Gly [K14225]
  E8E00_00990: tRNA-Gly [K14225]
  E8E00_00995: tRNA-Gly [K14225]
  E8E00_01000: tRNA-Gly [K14225]
  E8E00_01005: tRNA-Gly [K14225]
  E8E00_05000: tRNA-Gly [K14225]
  E8E00_05075: tRNA-Gly [K14225]
  E8E00_05085: tRNA-Gly [K14225]
  E8E00_05095: tRNA-Gly [K14225]
  E8E00_00180: tRNA-His [K14226]
  E8E00_00110: tRNA-Ile [K14227]
  E8E00_02545: tRNA-Ile [K14227]
  E8E00_12015: tRNA-Ile [K14227]
  E8E00_13700: tRNA-Leu [K14228]
  E8E00_13720: tRNA-Leu [K14228]
  E8E00_05005: tRNA-Leu [K14228]
  E8E00_07915: tRNA-Leu [K14228]
  E8E00_02095: tRNA-Leu [K14228]
  E8E00_09560: tRNA-Leu [K14228]
  E8E00_13705: tRNA-Leu [K14228]
  E8E00_01685: tRNA-Leu [K14228]
  E8E00_01710: tRNA-Lys [K14229]
  E8E00_10105: tRNA-Lys [K14229]
  E8E00_12060: tRNA-Lys [K14229]
  E8E00_13540: tRNA-Lys [K14229]
  E8E00_09555: tRNA-Met [K14230]
  E8E00_02100: tRNA-Met [K14230]
  E8E00_04995: tRNA-Met [K14230]
  E8E00_05070: tRNA-Met [K14230]
  E8E00_05080: tRNA-Met [K14230]
  E8E00_05090: tRNA-Met [K14230]
  E8E00_11640: tRNA-Met [K14230]
  E8E00_13710: tRNA-Met [K14230]
  E8E00_11175: tRNA-Phe [K14231]
  E8E00_11095: tRNA-Phe [K14231]
  E8E00_11105: tRNA-Phe [K14231]
  E8E00_00185: tRNA-Pro [K14232]
  E8E00_03655: tRNA-Pro [K14232]
  E8E00_09445: tRNA-Pro [K14232]
  E8E00_09450: tRNA-Pro [K14232]
  E8E00_10630: tRNA-Ser [K14233]
  E8E00_04150: tRNA-Ser [K14233]
  E8E00_05120: tRNA-Ser [K14233]
  E8E00_05335: tRNA-Ser [K14233]
  E8E00_07595: tRNA-Ser [K14233]
  E8E00_08255: tRNA-Ser [K14233]
  E8E00_10640: tRNA-Ser [K14233]
  E8E00_00590: tRNA-Thr [K14234]
  E8E00_11995: tRNA-Thr [K14234]
  E8E00_11100: tRNA-Thr [K14234]
  E8E00_00605: tRNA-Thr [K14234]
  E8E00_13515: tRNA-Trp [K14235]
  E8E00_10070: tRNA-Trp [K14235]
  E8E00_00595: tRNA-Tyr [K14236]
  E8E00_09155: tRNA-Tyr [K14236]
  E8E00_09160: tRNA-Tyr [K14236]
  E8E00_09165: tRNA-Tyr [K14236]
  E8E00_09170: tRNA-Tyr [K14236]
  E8E00_01720: tRNA-Val [K14237]
  E8E00_10095: tRNA-Val [K14237]
  E8E00_12055: tRNA-Val [K14237]
  E8E00_13535: tRNA-Val [K14237]
  E8E00_07050: tRNA-Val [K14237]
  E8E00_07055: tRNA-Val [K14237]
  E8E00_07060: tRNA-Val [K14237]

Name of this pathway: Aminoacyl-tRNA biosynthesis - Salinivibrio sp. YCSC6
KEGG pathway saly00970
Class: Genetic Information Processing > Translation
